Glycine biosynthesis in Burkholderia latens

Class: Amino-acid biosynthesis. Proteins placed by automatic annotation (unreviewed entries).

Sub-pathway: glycine from L-serine
Step 1 of 1: glycine hydroxymethyltransferase (EC 2.1.2.1). Genes: glyA (F7R21_03160, A0A1B4P2L4), glyA (F7R21_03385, A0A6H9T0H4), glyA (F7R21_02355, A0A6H9TLN1)
  (6R)-5,10-methylene-5,6,7,8-tetrahydrofolate + glycine + H2O = (6S)-5,6,7,8-tetrahydrofolate + L-serine [RHEA:15481]
